# Inositol phosphate metabolism - Solanum lycopersicum (tomato)
KEGG pathway sly00562
Organism: Solanum lycopersicum (tomato) (Eukaryotes > Plants > Eudicots > Nightshade family)
Projected from a reference pathway through KEGG orthologs, so not all of it need apply to this organism.
Class: Metabolism > Carbohydrate metabolism

Inositol phosphate metabolism, Ins(1,3,4)P3 => phytate (module M00132, complete in this genome)
1. 1D-myo-Inositol 1,3,4-trisphosphate => 1D-myo-Inositol 1,3,4,6-tetrakisphosphate. ATP + 1D-myo-Inositol 1,3,4-trisphosphate <=> ADP + 1D-myo-Inositol 1,3,4,6-tetrakisphosphate (R03429, EC 2.7.1.159). Catalysed by inositol-1,3,4-trisphosphate 5/6-kinase / inositol-tetrakisphosphate 1-kinase: 101262094, 101262819, 101265624, 101246342, 101253265, 101262540, 101248031; inositol-1,3,4-trisphosphate 5/6-kinase: 101258977.
2. 1D-myo-Inositol 1,3,4,6-tetrakisphosphate => 1D-myo-Inositol 1,3,4,5,6-pentakisphosphate. ATP + 1D-myo-Inositol 1,3,4,6-tetrakisphosphate <=> ADP + 1D-myo-Inositol 1,3,4,5,6-pentakisphosphate (R03478, EC 2.7.1.140). Catalysed by inositol-polyphosphate multikinase: 101247600, 101253363.
3. 1D-myo-Inositol 1,3,4,5,6-pentakisphosphate => Phytic acid. Phytic acid + ADP <=> 1D-myo-Inositol 1,3,4,5,6-pentakisphosphate + ATP (R05202, EC 2.7.1.158). Catalysed by inositol-pentakisphosphate 2-kinase: 101263310.

Inositol phosphate metabolism, PI=> PIP2 => Ins(1,4,5)P3 => Ins(1,3,4,5)P4 (module M00130, partly present)
1. 1-Phosphatidyl-D-myo-inositol => 1-Phosphatidyl-1D-myo-inositol 4-phosphate. ATP + 1-Phosphatidyl-D-myo-inositol <=> ADP + 1-Phosphatidyl-1D-myo-inositol 4-phosphate (R03361, EC 2.7.1.67). Catalysed by phosphatidylinositol 4-kinase A: 101244832; phosphatidylinositol 4-kinase B: 101248349.
2. 1-Phosphatidyl-1D-myo-inositol 4-phosphate => 1-Phosphatidyl-D-myo-inositol 4,5-bisphosphate. ATP + 1-Phosphatidyl-1D-myo-inositol 4-phosphate <=> ADP + 1-Phosphatidyl-D-myo-inositol 4,5-bisphosphate (R03469, EC 2.7.1.68). Catalysed by 1-phosphatidylinositol-4-phosphate 5-kinase: 101254537, 101265480, 101255328, 101249317, 101244630, 101246219, 101250943, 101253180, 101251739.
3. 1-Phosphatidyl-D-myo-inositol 4,5-bisphosphate => D-myo-Inositol 1,4,5-trisphosphate. 1-Phosphatidyl-D-myo-inositol 4,5-bisphosphate + H2O <=> D-myo-Inositol 1,4,5-trisphosphate + 1,2-Diacyl-sn-glycerol (R03435, EC 3.1.4.11). Catalysed by phosphatidylinositol phospholipase C, delta: 100301941, PLC7 (101261499), 100301919, 100301920, 100301921, 100301922, 100301923.
4. D-myo-Inositol 1,4,5-trisphosphate => 1D-myo-Inositol 1,3,4,5-tetrakisphosphate. Reaction R03433. No gene is listed for this step.

Further reactions
* 1D-myo-Inositol 1,3,4,5-tetrakisphosphate => 1D-myo-Inositol 1,3,4-trisphosphate. 1D-myo-Inositol 1,3,4,5-tetrakisphosphate + H2O <=> 1D-myo-Inositol 1,3,4-trisphosphate + Orthophosphate (R03430, EC 3.1.3.56). Catalysed by type I inositol polyphosphate 5-phosphatase IP5P1/2: 101257984.
* 1D-myo-Inositol 1,3,4-trisphosphate => D-myo-Inositol 3,4-bisphosphate. 1D-myo-Inositol 1,3,4-trisphosphate + H2O <=> D-myo-Inositol 3,4-bisphosphate + Orthophosphate (R03427, EC 3.1.3.57). Catalysed by 3'(2'), 5'-bisphosphate nucleotidase / inositol polyphosphate 1-phosphatase: 101267407.
* 1D-myo-Inositol 3-phosphate => myo-Inositol. 1D-myo-Inositol 3-phosphate + H2O <=> myo-Inositol + Orthophosphate (R01187, EC 3.1.3.25). Catalysed by myo-inositol-1(or 4)-monophosphatase: 101254658; inositol-phosphate phosphatase / L-galactose 1-phosphate phosphatase: IMP2 (544014), IMP1 (544280), IMP3 (544013); inositol-phosphate phosphatase / L-galactose 1-phosphate phosphatase / histidinol-phosphatase: 101254644.
* 1-Phosphatidyl-D-myo-inositol => Inositol 1-phosphate. 1-Phosphatidyl-D-myo-inositol + H2O <=> Inositol 1-phosphate + 1,2-Diacyl-sn-glycerol (R03332, EC 3.1.4.11, 3.1.4.3). Catalysed by phospholipase C: 101259566, 101248078, 101244700; phosphatidylinositol phospholipase C, delta: 100301941, PLC7, 100301919, 100301920, 100301921, 100301922, 100301923.
* Inositol 1-phosphate => myo-Inositol. Inositol 1-phosphate + H2O <=> myo-Inositol + Orthophosphate (R01185, EC 3.1.3.25). Catalysed by myo-inositol-1(or 4)-monophosphatase: 101254658; inositol-phosphate phosphatase / L-galactose 1-phosphate phosphatase: IMP2, IMP1, IMP3; inositol-phosphate phosphatase / L-galactose 1-phosphate phosphatase / histidinol-phosphatase: 101254644.
* 3-Oxopropanoate => Acetyl-CoA. 3-Oxopropanoate + CoA + NAD+ <=> Acetyl-CoA + CO2 + NADH + H+ (R00705, EC 1.2.1.18, 1.2.1.27). Catalysed by malonate-semialdehyde dehydrogenase (acetylating) / methylmalonate-semialdehyde dehydrogenase: ALDH6B2 (101268723).
* 3-Oxopropanoate => Acetyl-CoA. 3-Oxopropanoate + CoA + NADP+ <=> Acetyl-CoA + CO2 + NADPH + H+ (R00706, EC 1.2.1.18). Catalysed by malonate-semialdehyde dehydrogenase (acetylating) / methylmalonate-semialdehyde dehydrogenase: ALDH6B2.
* Glycerone phosphate => D-Glyceraldehyde 3-phosphate. D-Glyceraldehyde 3-phosphate <=> Glycerone phosphate (R01015, EC 5.3.1.1). Catalysed by triosephosphate isomerase (TIM): 101246286, 101260332, 101250846, 101253902.
* myo-Inositol => D-Glucuronate. myo-Inositol + Oxygen <=> D-Glucuronate + H2O (R01184, EC 1.13.99.1). Catalysed by inositol oxygenase: 101254427, 101265809, 101268447, MIOX (100316875), 101263222.
* myo-Inositol => 1-Phosphatidyl-D-myo-inositol. CDP-diacylglycerol + myo-Inositol <=> CMP + 1-Phosphatidyl-D-myo-inositol (R01802, EC 2.7.8.11). Catalysed by CDP-diacylglycerol--inositol 3-phosphatidyltransferase: 101255609.
* 1-Phosphatidyl-D-myo-inositol => 1-Phosphatidyl-1D-myo-inositol 3-phosphate. ATP + 1-Phosphatidyl-D-myo-inositol <=> ADP + 1-Phosphatidyl-1D-myo-inositol 3-phosphate (R03362, EC 2.7.1.137). Catalysed by phosphatidylinositol 3-kinase: 101250591.
* 1-Phosphatidyl-1D-myo-inositol 3-phosphate => 1-Phosphatidyl-D-myo-inositol. 1-Phosphatidyl-1D-myo-inositol 3-phosphate + H2O <=> 1-Phosphatidyl-D-myo-inositol + Orthophosphate (R03363, EC 3.1.3.67). Catalysed by phosphatidylinositol-3,4,5-trisphosphate 3-phosphatase and dual-specificity protein phosphatase PTEN: 101255438, 101247275, 101264184.
* Phosphatidylinositol-3,4,5-trisphosphate => 1-Phosphatidyl-D-myo-inositol 4,5-bisphosphate. Phosphatidylinositol-3,4,5-trisphosphate + H2O <=> 1-Phosphatidyl-D-myo-inositol 4,5-bisphosphate + Orthophosphate (R04513, EC 3.1.3.67). Catalysed by phosphatidylinositol-3,4,5-trisphosphate 3-phosphatase and dual-specificity protein phosphatase PTEN: 101255438, 101247275, 101264184.
* 1-Phosphatidyl-1D-myo-inositol 3-phosphate => 1-Phosphatidyl-1D-myo-inositol 3,5-bisphosphate. ATP + 1-Phosphatidyl-1D-myo-inositol 3-phosphate <=> ADP + 1-Phosphatidyl-1D-myo-inositol 3,5-bisphosphate (R05802, EC 2.7.1.150). Catalysed by 1-phosphatidylinositol-3-phosphate 5-kinase: 101246905, 101263796, 101259601, 101260812, 101255884, 101252196, 101260244.
* 1-Phosphatidyl-1D-myo-inositol 3,5-bisphosphate => 1-Phosphatidyl-1D-myo-inositol 5-phosphate. 1-Phosphatidyl-1D-myo-inositol 3,5-bisphosphate + H2O <=> 1-Phosphatidyl-1D-myo-inositol 5-phosphate + Orthophosphate (R10928, EC 3.1.3.95). Catalysed by myotubularin-related protein 1/2: 101255550.
* 1-Phosphatidyl-1D-myo-inositol 3,5-bisphosphate => 1-Phosphatidyl-1D-myo-inositol 3-phosphate. 1-Phosphatidyl-1D-myo-inositol 3,5-bisphosphate + H2O <=> 1-Phosphatidyl-1D-myo-inositol 3-phosphate + Orthophosphate (R12124, EC 3.1.3.-). Catalysed by phosphatidylinositol 3,5-bisphosphate 5-phosphatase: 101248857, 101260799, 101256545, 101259347.
* 1-Phosphatidyl-1D-myo-inositol 4-phosphate => 1-Phosphatidyl-D-myo-inositol. 1-Phosphatidyl-1D-myo-inositol 4-phosphate + H2O <=> 1-Phosphatidyl-D-myo-inositol + Orthophosphate (R11680, EC 3.1.3.-). Catalysed by phosphatidylinositol 4-phosphatase: 101255650, 101251565, 101247767.
* myo-Inositol => 1D-myo-Inositol 3-phosphate. ATP + myo-Inositol <=> ADP + 1D-myo-Inositol 3-phosphate (R07279, EC 2.7.1.64). Catalysed by 1D-myo-inositol 3-kinase: 101255702.
* D-myo-Inositol 1,4,5-trisphosphate => 1D-myo-Inositol 1,4-bisphosphate. D-myo-Inositol 1,4,5-trisphosphate + H2O <=> 1D-myo-Inositol 1,4-bisphosphate + Orthophosphate (R03394, EC 3.1.3.56). Catalysed by type I inositol polyphosphate 5-phosphatase IP5P1/2: 101257984.
* 1D-myo-Inositol 1,4-bisphosphate => myo-Inositol 4-phosphate. 1D-myo-Inositol 1,4-bisphosphate + H2O <=> myo-Inositol 4-phosphate + Orthophosphate (R03393, EC 3.1.3.57). Catalysed by 3'(2'), 5'-bisphosphate nucleotidase / inositol polyphosphate 1-phosphatase: 101267407.
* myo-Inositol 4-phosphate => myo-Inositol. myo-Inositol 4-phosphate + H2O <=> myo-Inositol + Orthophosphate (R01186, EC 3.1.3.25). Catalysed by myo-inositol-1(or 4)-monophosphatase: 101254658; inositol-phosphate phosphatase / L-galactose 1-phosphate phosphatase: IMP2, IMP1, IMP3; inositol-phosphate phosphatase / L-galactose 1-phosphate phosphatase / histidinol-phosphatase: 101254644.
* D-myo-Inositol 1,4,5-trisphosphate => 1D-myo-Inositol 1,4,5,6-tetrakisphosphate. ATP + D-myo-Inositol 1,4,5-trisphosphate <=> ADP + 1D-myo-Inositol 1,4,5,6-tetrakisphosphate (R05800, EC 2.7.1.151). Catalysed by inositol-polyphosphate multikinase: 101247600, 101253363.
* 1D-myo-Inositol 1,4,5,6-tetrakisphosphate => 1D-myo-Inositol 1,3,4,5,6-pentakisphosphate. ATP + 1D-myo-Inositol 1,4,5,6-tetrakisphosphate <=> ADP + 1D-myo-Inositol 1,3,4,5,6-pentakisphosphate (R05801, EC 2.7.1.151). Catalysed by inositol-polyphosphate multikinase: 101247600, 101253363.
* 1D-myo-Inositol 1,3,4,5-tetrakisphosphate => D-myo-Inositol 1,4,5-trisphosphate. 1D-myo-Inositol 1,3,4,5-tetrakisphosphate + H2O <=> D-myo-Inositol 1,4,5-trisphosphate + Orthophosphate (R03434, EC 3.1.3.62). Catalysed by multiple inositol-polyphosphate phosphatase / 2,3-bisphosphoglycerate 3-phosphatase: 101260052, 101244492.
* 1D-myo-Inositol 1,3,4-trisphosphate => 1D-myo-Inositol 1,3,4,5-tetrakisphosphate. ATP + 1D-myo-Inositol 1,3,4-trisphosphate <=> ADP + 1D-myo-Inositol 1,3,4,5-tetrakisphosphate (R03428, EC 2.7.1.159). Catalysed by inositol-1,3,4-trisphosphate 5/6-kinase / inositol-tetrakisphosphate 1-kinase: 101262094, 101262819, 101265624, 101246342, 101253265, 101262540, 101248031; inositol-1,3,4-trisphosphate 5/6-kinase: 101258977.
* 1D-myo-Inositol 3,4,5,6-tetrakisphosphate <=> 1D-myo-Inositol 1,3,4,5,6-pentakisphosphate. ATP + 1D-myo-Inositol 3,4,5,6-tetrakisphosphate <=> ADP + 1D-myo-Inositol 1,3,4,5,6-pentakisphosphate (R03479, EC 2.7.1.134). Catalysed by inositol-1,3,4-trisphosphate 5/6-kinase / inositol-tetrakisphosphate 1-kinase: 101262094, 101262819, 101265624, 101246342, 101253265, 101262540, 101248031.
* D-Glucose 6-phosphate <=> 1D-myo-Inositol 3-phosphate (R07324, EC 5.5.1.4). Catalysed by myo-inositol-1-phosphate synthase: 101257655, 543809, IPS (544226).

Modules complete in this genome
* Inositol phosphate metabolism, Ins(1,3,4)P3 => phytate (M00132)
* UDP-GlcA biosynthesis, myo-inositol => GlcA => UDP-GlcA (M00994)
